DTTP biosynthesis in Candidatus Profftella armatura

Class: Pyrimidine metabolism. Proteins placed by automatic annotation (unreviewed entries).

Member: thymidylate synthase (EC 2.1.1.45). Genes: thyA (SSDC_00730, S5R3S1)
  dUMP + (6R)-5,10-methylene-5,6,7,8-tetrahydrofolate = 7,8-dihydrofolate + dTMP [RHEA:12104]
